# Folate biosynthesis - Leptotrichia sp. oral taxon 498
KEGG pathway leq00790
Organism: Leptotrichia sp. oral taxon 498 (Prokaryotes > Bacteria > Fusobacteriota > Leptotrichia)
Projected from a reference pathway through KEGG orthologs, so not all of it need apply to this organism.
Class: Metabolism > Metabolism of cofactors and vitamins

Reactions:
Dihydropteroate => Dihydrofolate. ATP + Dihydropteroate + L-Glutamate <=> ADP + Orthophosphate + Dihydrofolate (R02237, EC 6.3.2.12, 6.3.2.17). Catalysed by dihydrofolate synthase / folylpolyglutamate synthase: BCB68_06840.
Dihydrofolate <=> Tetrahydrofolate. Tetrahydrofolate + NAD+ <=> Dihydrofolate + NADH + H+ (R00936, EC 1.5.1.3). Catalysed by dihydrofolate reductase: BCB68_08210.
Dihydrofolate <=> Tetrahydrofolate. Tetrahydrofolate + NADP+ <=> Dihydrofolate + NADPH + H+ (R00939, EC 1.5.1.3). Catalysed by dihydrofolate reductase: BCB68_08210.
GTP => 2,5-Diamino-6-(5-phospho-D-ribosylamino)pyrimidin-4(3H)-one. GTP + 4 H2O <=> Formate + 2,5-Diamino-6-(5-phospho-D-ribosylamino)pyrimidin-4(3H)-one + 2 Orthophosphate (R00425, EC 3.5.4.25). Catalysed by 3,4-dihydroxy 2-butanone 4-phosphate synthase / GTP cyclohydrolase II: BCB68_09980.
Dihydrofolate <=> Folate. Dihydrofolate + NAD+ <=> Folate + NADH + H+ (R02235, EC 1.5.1.3). Catalysed by dihydrofolate reductase: BCB68_08210.
Folate => Tetrahydrofolate. Tetrahydrofolate + 2 NAD+ <=> Folate + 2 NADH + 2 H+ (R00937, EC 1.5.1.3). Catalysed by dihydrofolate reductase: BCB68_08210.
Tetrahydrofolate <=> THF-L-glutamate. ATP + Tetrahydrofolate + L-Glutamate <=> ADP + Orthophosphate + THF-L-glutamate (R00942, EC 6.3.2.17). Catalysed by dihydrofolate synthase / folylpolyglutamate synthase: BCB68_06840.
Folate => Tetrahydrofolate. Tetrahydrofolate + 2 NADP+ <=> Folate + 2 NADPH + 2 H+ (R00940, EC 1.5.1.3). Catalysed by dihydrofolate reductase: BCB68_08210.
Dihydrofolate <=> Folate. Dihydrofolate + NADP+ <=> Folate + NADPH + H+ (R02236, EC 1.5.1.3). Catalysed by dihydrofolate reductase: BCB68_08210.
7,8-Dihydrobiopterin => Tetrahydrobiopterin. Tetrahydrobiopterin + NADP+ <=> 7,8-Dihydrobiopterin + NADPH + H+ (R11765, EC 1.5.1.3). Catalysed by dihydrofolate reductase: BCB68_08210.
THF-polyglutamate <=> THF-polyglutamate. ATP + THF-polyglutamate(n) + L-Glutamate <=> ADP + Orthophosphate + THF-polyglutamate(n+1) (R04241, EC 6.3.2.17). Catalysed by dihydrofolate synthase / folylpolyglutamate synthase: BCB68_06840.
